One subsystem of EMBL GEMs Massilia yuzhufengensis CGMCC 1 12041, a genome-scale metabolic model of Massilia yuzhufengensis CGMCC 1 12041: 4 reactions and 8 genes.
The model file names no subsystems; reactions are grouped by the subsystem or pathway that their identifiers have in BiGG, VMH, KEGG or MetaCyc, so a group may be only a fragment of its pathway.

1. Methylglyoxal synthase, EC 4.2.3.3
   Dihydroxyacetone phosphate => Methylglyoxal + Phosphate  (cytosol)
   Genes: WP_091872802.1 or WP_091872903.1 (can also be spontaneous)

2. Aldose reductase (methylglyoxal), EC 1.1.1.-
   H+ + Methylglyoxal + NADPH => Acetol + NADP+  (cytosol)
   Genes: WP_091871892.1 or WP_091872494.1 or WP_091874506.1

3. Lactoylglutathione lyase, EC 4.4.1.5
   Reduced glutathione + Methylglyoxal => (R)-S-Lactoylglutathione  (cytosol)
   Genes: WP_091875903.1

4. Hydroxyacylglutathione hydrolase, EC 3.1.2.6
   H2O + (R)-S-Lactoylglutathione => Reduced glutathione + H+ + D-Lactate  (cytosol)
   Genes: WP_091874643.1 or WP_091877484.1

Genes: WP_091871892.1, WP_091872494.1, WP_091874506.1, WP_091874643.1, WP_091877484.1, WP_091875903.1, WP_091872802.1, WP_091872903.1

Subsystem: Methylglyoxal Metabolism